Path2Models BMID000000141456: Taurine and hypotaurine metabolism
Organism: Aspergillus clavatus (strain ATCC 1007 / CBS 513.65 / DSM 816 / NCTC 3887 / NRRL 1)
7 reactions and 13 genes.
The model assigns no subsystems; reactions are grouped by the KEGG pathway of their KEGG reaction, so a group may be only a fragment of its pathway. Arrows are two-way because the pipeline did not curate directions.

- H2O + NAD(+) + L-glutamate ⇌ H(+) + NADH(2-) + NH4(+) + 2-oxoglutarate in the intracellular. L-glutamate:NAD+ oxidoreductase (deaminating) (EC 1.4.1.2, 1.4.1.3, 1.4.1.4), encoded by ACLA_068320 or ACLA_045900 or ACLA_027210. KEGG R00243.
- H2O + L-alanine zwitterion + NAD(+) ⇌ H(+) + NADH(2-) + NH4(+) + pyruvate in the intracellular. L-Alanine:NAD+ oxidoreductase (deaminating) (EC 1.4.1.1), encoded by ACLA_026030 or ACLA_081940. KEGG R00396.
- H(+) + 3-sulfino-L-alanine ⇌ dioxygen + L-cysteine zwitterion in the intracellular. L-Cysteine:oxygen oxidoreductase (EC 1.13.11.20), encoded by ACLA_017290 or ACLA_029090. KEGG R00893.
- H(+) + L-cysteate(1-) ⇌ CO(2) + taurine in the intracellular. 3-Sulfo-L-alanine carboxy-lyase (taurine-forming) (EC 4.1.1.-, 4.1.1.15, 4.1.1.29), encoded by ACLA_039040 or ACLA_059420 or ACLA_086780. KEGG R01682.
- H(+) + 3-sulfino-L-alanine ⇌ CO(2) + hypotaurine zwitterion in the intracellular. 3-Sulfino-L-alanine carboxy-lyase (EC 4.1.1.15, 4.1.1.29), encoded by ACLA_039040 or ACLA_059420 or ACLA_086780. KEGG R02466.
- taurine + (5-L-Glutamyl)-peptide ⇌ a peptide + 5-Glutamyl-taurine in the intracellular. (5-L-glutamyl)-peptide:taurine 5-glutamyltransferase (EC 2.3.2.2), encoded by ACLA_006420 or ACLA_052580. KEGG R01687.
- acetyl phosphate(2-) + ADP ⇌ acetate + ATP in the intracellular. ATP:acetate phosphotransferase (EC 2.7.2.1, 2.7.2.15), encoded by ACLA_038680. KEGG R00315.